Organism: Flavobacterium agri. Proteins placed by automatic annotation (unreviewed entries).

Sub-pathway: D-glyceraldehyde 3-phosphate and glycerone phosphate from D-glucose
Step 2 of 4: glucose-6-phosphate isomerase (EC 5.3.1.9). Genes: pgi (HZF10_10365, A0A7Y9C5T1)
  alpha-D-glucose 6-phosphate = beta-D-fructose 6-phosphate [RHEA:11816]
Step 3 of 4: 6-phosphofructokinase (EC 2.7.1.11). Genes: pfkA (HZF10_03670, A0A7Y9C695)
  beta-D-fructose 6-phosphate + ATP = beta-D-fructose 1,6-bisphosphate + ADP + H(+) [RHEA:16109]
Step 4 of 4: fructose-bisphosphate aldolase (EC 4.1.2.13). Genes: fbaA (HZF10_16700, A0A7Y9C6R0)
  beta-D-fructose 1,6-bisphosphate = D-glyceraldehyde 3-phosphate + dihydroxyacetone phosphate [RHEA:14729]

Sub-pathway: D-glyceraldehyde 3-phosphate from glycerone phosphate
Step 1 of 1: triose-phosphate isomerase (EC 5.3.1.1). Genes: tpiA (HZF10_15115, A0A7Y9C897)
  D-glyceraldehyde 3-phosphate = dihydroxyacetone phosphate [RHEA:18585]

Sub-pathway: pyruvate from D-glyceraldehyde 3-phosphate
Step 2 of 5: phosphoglycerate kinase (EC 2.7.2.3). Genes: pgk (HZF10_04230, A0A7Y8Y0F5)
  (2R)-3-phosphoglycerate + ATP = (2R)-3-phospho-glyceroyl phosphate + ADP [RHEA:14801]
Step 3 of 5: phosphoglycerate mutase (2,3-diphosphoglycerate-dependent) (EC 5.4.2.11); phosphoglycerate mutase (2,3-diphosphoglycerate-independent) (EC 5.4.2.12). Genes: gpmI (HZF10_12320, A0A7Y8Y387)
  (2R)-2-phosphoglycerate = (2R)-3-phosphoglycerate [RHEA:15901]
Step 4 of 5: phosphopyruvate hydratase (EC 4.2.1.11). Genes: eno (HZF10_08035, A0A7Y9C6Y0)
  (2R)-2-phosphoglycerate = phosphoenolpyruvate + H2O [RHEA:10164]
Step 5 of 5: pyruvate kinase (EC 2.7.1.40). Genes: pyk (HZF10_10445, A0A7Y9C5I4)
  pyruvate + ATP = phosphoenolpyruvate + ADP + H(+) [RHEA:18157]

Pathway: glycolysis (carbohydrate degradation) in Flavobacterium agri.
